One subsystem of 16bestgem Pylaiella littoralis, a genome-scale metabolic model of Pylaiella littoralis: 21 reactions and 118 genes.

1. ALANINE--TRNA-LIGASE-RXN
   a tRNAAla + L-alanine + ATP => an L-alanyl-[tRNAAla] + diphosphate + AMP  (cytosol)
   Genes: (P_littoralis_Contig43_127_1) or (P_littoralis_Contig615_25_3) or (P_littoralis_Contig392_36_2) or (P_littoralis_Contig806_10_1) or (P_littoralis_Contig10_28_3)

2. ARGININE--TRNA-LIGASE-RXN
   a tRNAArg + L-arginine + ATP => an L-arginyl-[tRNAArg] + diphosphate + AMP  (cytosol)
   Genes: (P_littoralis_Contig581_21_2) or (P_littoralis_Contig837_2_5) or (P_littoralis_Contig961_6_2) or (P_littoralis_Contig29_142_4)

3. ASPARAGINE--TRNA-LIGASE-RXN
   tRNAAsn + L-asparagine + ATP => an L-asparaginyl-[tRNAAsn] + diphosphate + AMP  (cytosol)
   Genes: (P_littoralis_Contig270_27_1) or (P_littoralis_Contig392_36_2) or (P_littoralis_Contig270_27_1 and P_littoralis_Contig392_36_2)

4. ASPARTATE--TRNA-LIGASE-RXN
   tRNAasp + L-aspartate + ATP => an L-aspartyl-[tRNAasp] + diphosphate + AMP  (cytosol)
   Genes: (P_littoralis_Contig634_14_1 and P_littoralis_Contig820_12_2) or (P_littoralis_Contig18_137_1) or (P_littoralis_Contig3_122_1) or (P_littoralis_Contig820_12_2) or (P_littoralis_Contig634_14_1) or (P_littoralis_Contig18_123_3)

5. CYSTEINE--TRNA-LIGASE-RXN
   a tRNACys + L-cysteine + ATP => an L-cysteinyl-[tRNACys] + diphosphate + AMP  (cytosol)
   Genes: (P_littoralis_Contig38_104_2) or (P_littoralis_Contig94_107_2) or (P_littoralis_Contig780_2_1) or (P_littoralis_Contig5_254_1) or (P_littoralis_Contig599_29_1) or (P_littoralis_Contig57_49_1) or (P_littoralis_Contig100_80_1) or (P_littoralis_Contig599_29_1 and P_littoralis_Contig5_254_1) or (P_littoralis_Contig58_111_1) or (P_littoralis_Contig3_109_2)

6. Glutamate--tRNA ligase
   a tRNAglu + L-glutamate + ATP => an L-glutamyl-[tRNAGlu] + diphosphate + AMP  (cytosol)
   Genes: (P_littoralis_Contig1140_12_1) or (P_littoralis_Contig37_30_2) or (P_littoralis_Contig756_26_1) or (P_littoralis_Contig33_80_4) or (P_littoralis_Contig200_85_3) or (P_littoralis_Contig558_24_2) or (P_littoralis_Contig100_80_1) or (P_littoralis_Contig363_19_3) or (P_littoralis_Contig312_24_31)

7. glutamine-tRNA ligase
   a tRNAGln + L-glutamine + ATP => an L-glutaminyl-[tRNAGln] + diphosphate + AMP  (cytosol)
   Genes: (P_littoralis_Contig37_30_2) or (P_littoralis_Contig322_38_4 and P_littoralis_Contig399_55_1 and P_littoralis_Contig399_61_2 and P_littoralis_Contig79_11_1) or (P_littoralis_Contig257_47_2) or (P_littoralis_Contig756_26_1) or (P_littoralis_Contig322_38_4) or (P_littoralis_Contig275_68_3) or (P_littoralis_Contig100_80_1) or (P_littoralis_Contig399_55_1) or (P_littoralis_Contig79_11_1) or (P_littoralis_Contig399_61_2) or (P_littoralis_Contig780_2_1) or (P_littoralis_Contig57_49_1)

8. GLYCINE--TRNA-LIGASE-RXN
   a tRNAGly + glycine + ATP => a glycyl-[tRNAGly] + diphosphate + AMP  (cytosol)
   Genes: (P_littoralis_Contig32_91_1) or (P_littoralis_Contig555_39_4) or (P_littoralis_Contig687_5_3) or (P_littoralis_Contig32_95_1) or (P_littoralis_Contig626_16_1) or (P_littoralis_Contig947_10_1) or (P_littoralis_Contig433_12_1) or (P_littoralis_Contig100_84_1) or (P_littoralis_Contig1140_4_1) or (P_littoralis_Contig1537_6_1) or (P_littoralis_Contig1334_5_1) or (P_littoralis_Contig437_62_1) or (P_littoralis_Contig212_6_1) or (P_littoralis_Contig1140_3_1) or (P_littoralis_Contig478_43_1) or (P_littoralis_Contig212_3_1) or (P_littoralis_Contig1537_5_1) or (P_littoralis_Contig16_70_1) or (P_littoralis_Contig617_61_1) or (P_littoralis_Contig394_69_1) or (P_littoralis_Contig271_81_1) or (P_littoralis_Contig271_80_1) or (P_littoralis_Contig271_75_1) or (P_littoralis_Contig478_44_1) or (P_littoralis_Contig494_35_1)

9. HISTIDINE--TRNA-LIGASE-RXN
   a tRNAHis + L-histidine + ATP => an L-histidyl-[tRNAHis] + diphosphate + AMP  (cytosol)
   Genes: (P_littoralis_Contig49_70_1) or (P_littoralis_Contig32_207_2) or (P_littoralis_Contig506_10_2)

10. ISOLEUCINE--TRNA-LIGASE-RXN
   a tRNAIle + L-isoleucine + ATP => an L-isoleucyl-[tRNAIle] + diphosphate + AMP  (cytosol)
   Genes: (P_littoralis_Contig4_93_93) or (P_littoralis_Contig57_127_1) or (P_littoralis_Contig352_57_2) or (P_littoralis_Contig257_44_3) or (P_littoralis_Contig147_28_8) or (P_littoralis_Contig301_16_5) or (P_littoralis_Contig257_47_2) or (P_littoralis_Contig968_3_1)

11. L-leucine:tRNALeu ligase (AMP-forming)
   a tRNALeu + L-leucine + ATP => an L-leucyl-[tRNALeu] + diphosphate + AMP  (cytosol)
   Genes: (P_littoralis_Contig57_36_1) or (P_littoralis_Contig257_47_2)

12. L-lysine-transfer RNA ligase
   L-lysine + a tRNALys + ATP => an L-lysyl-[tRNALys] + diphosphate + AMP  (cytosol)
   Genes: (P_littoralis_Contig118_79_2) or (P_littoralis_Contig94_107_2) or (P_littoralis_Contig84_23_2) or (P_littoralis_Contig601_20_1)

13. L-methionine:tRNAMet ligase (AMP-forming)
   elongator tRNAMet + ATP + L-methionine => an L-methionyl-[elongator tRNAMet] + diphosphate + AMP  (cytosol)
   Genes: (P_littoralis_Contig106_36_5) or (P_littoralis_Contig339_48_3) or (P_littoralis_Contig633_10_1) or (P_littoralis_Contig532_23_2) or (P_littoralis_Contig411_59_1) or (P_littoralis_Contig33_71_1) or (P_littoralis_Contig1529_2_1) or (P_littoralis_Contig532_23_2 and P_littoralis_Contig1529_2_1) or (P_littoralis_Contig289_31_2) or (P_littoralis_Contig221_22_2) or (P_littoralis_Contig628_8_1) or (P_littoralis_Contig216_61_2)

14. L-phenylalanine:tRNAPhe ligase (AMP-forming)
   ATP + a tRNAPhe + L-phenylalanine => an L-phenylalanyl-[tRNAPhe] + diphosphate + AMP  (cytosol)
   Genes: (P_littoralis_Contig300_45_7) or (P_littoralis_Contig418_71_2) or (P_littoralis_Contig711_8_6) or (P_littoralis_Contig77_131_3) or (P_littoralis_Contig204_60_2) or (P_littoralis_Contig280_19_2) or (P_littoralis_Contig308_67_1)

15. L-proline:tRNAPro ligase (AMP-forming)
   a tRNAPro + L-proline + ATP => diphosphate + AMP + an L-prolyl-[tRNAPro]  (cytosol)
   Genes: (P_littoralis_Contig339_48_3) or (P_littoralis_Contig537_19_1) or (P_littoralis_Contig356_21_2) or (P_littoralis_Contig33_80_4) or (P_littoralis_Contig558_24_2) or (P_littoralis_Contig312_24_31) or (P_littoralis_Contig200_85_3) or (P_littoralis_Contig1140_12_1) or (P_littoralis_Contig37_30_2) or (P_littoralis_Contig363_19_3)

16. RXN-16165
   initiator tRNAMet + L-methionine + ATP => an L-methionyl-[initiator tRNAMet] + diphosphate + AMP  (cytosol)
   Genes: (P_littoralis_Contig633_10_1) or (P_littoralis_Contig411_59_1) or (P_littoralis_Contig339_48_3) or (P_littoralis_Contig532_23_2) or (P_littoralis_Contig106_36_5) or (P_littoralis_Contig1529_2_1) or (P_littoralis_Contig33_71_1) or (P_littoralis_Contig289_31_2) or (P_littoralis_Contig221_22_2) or (P_littoralis_Contig628_8_1) or (P_littoralis_Contig216_61_2) or (P_littoralis_Contig532_23_2 and P_littoralis_Contig1529_2_1)

17. L-serine:tRNASer ligase (AMP-forming)
   a tRNAser + L-serine + ATP => an L-seryl-[tRNAser] + diphosphate + AMP  (cytosol)
   Genes: (P_littoralis_Contig412_47_1) or (P_littoralis_Contig599_29_1) or (P_littoralis_Contig51_15_1) or (P_littoralis_Contig37_30_2) or (P_littoralis_Contig94_107_2) or (P_littoralis_Contig5_254_1) or (P_littoralis_Contig599_29_1 and P_littoralis_Contig5_254_1) or (P_littoralis_Contig133_43_1)

18. L-threonine:tRNAThr ligase (AMP-forming)
   a tRNAThr + L-threonine + ATP => an L-threonyl-[tRNAThr] + diphosphate + AMP  (cytosol)
   Genes: (P_littoralis_Contig94_107_2) or (P_littoralis_Contig324_26_8) or (P_littoralis_Contig45_88_2) or (P_littoralis_Contig599_29_1) or (P_littoralis_Contig5_254_1) or (P_littoralis_Contig15_204_1) or (P_littoralis_Contig28_174_1) or (P_littoralis_Contig293_54_1) or (P_littoralis_Contig599_29_1 and P_littoralis_Contig5_254_1)

19. L-tryptophan-tRNATrp ligase (AMP-forming)
   L-tryptophan + a tRNATrp + ATP => AMP + diphosphate + an L-tryptophanyl-[tRNATrp]  (cytosol)
   Genes: (P_littoralis_Contig186_102_2) or (P_littoralis_Contig489_7_1) or (P_littoralis_Contig285_73_1)

20. L-tyrosine:tRNATyr ligase (AMP-forming)
   a tRNATyr + L-tyrosine + ATP => an L-tyrosyl-[tRNATyr] + diphosphate + AMP  (cytosol)
   Genes: (P_littoralis_Contig2_455_2) or (P_littoralis_Contig5_126_2) or (P_littoralis_Contig599_29_1 and P_littoralis_Contig5_254_1) or (P_littoralis_Contig33_71_1) or (P_littoralis_Contig145_6_4) or (P_littoralis_Contig289_31_2) or (P_littoralis_Contig94_107_2) or (P_littoralis_Contig599_29_1) or (P_littoralis_Contig221_22_2) or (P_littoralis_Contig5_254_1) or (P_littoralis_Contig216_61_2) or (P_littoralis_Contig216_61_2 and P_littoralis_Contig289_31_2) or (P_littoralis_Contig633_10_1) or (P_littoralis_Contig221_22_2 and P_littoralis_Contig33_71_1) or (P_littoralis_Contig1529_2_1)

21. L-valine:tRNAVal ligase (AMP-forming)
   a tRNAVal + L-valine + ATP => an L-valyl-[tRNAVal] + diphosphate + AMP  (cytosol)
   Genes: (P_littoralis_Contig78_117_2) or (P_littoralis_Contig151_45_1) or (P_littoralis_Contig96_54_1) or (P_littoralis_Contig257_47_2) or (P_littoralis_Contig505_20_6) or (P_littoralis_Contig606_13_3) or (P_littoralis_Contig5_254_1) or (P_littoralis_Contig599_29_1) or (P_littoralis_Contig94_107_2) or (P_littoralis_Contig43_127_1) or (P_littoralis_Contig599_29_1 and P_littoralis_Contig5_254_1) or (P_littoralis_Contig2_455_2) or (P_littoralis_Contig96_68_4) or (P_littoralis_Contig346_28_19)

Genes: P_littoralis_Contig43_127_1, P_littoralis_Contig615_25_3, P_littoralis_Contig392_36_2, P_littoralis_Contig806_10_1, P_littoralis_Contig10_28_3, P_littoralis_Contig581_21_2, P_littoralis_Contig837_2_5, P_littoralis_Contig961_6_2, P_littoralis_Contig29_142_4, P_littoralis_Contig270_27_1, P_littoralis_Contig634_14_1, P_littoralis_Contig820_12_2, P_littoralis_Contig18_137_1, P_littoralis_Contig3_122_1, P_littoralis_Contig18_123_3, P_littoralis_Contig38_104_2, P_littoralis_Contig94_107_2, P_littoralis_Contig780_2_1, P_littoralis_Contig5_254_1, P_littoralis_Contig599_29_1, P_littoralis_Contig57_49_1, P_littoralis_Contig100_80_1, P_littoralis_Contig58_111_1, P_littoralis_Contig3_109_2, P_littoralis_Contig1140_12_1, P_littoralis_Contig37_30_2, P_littoralis_Contig756_26_1, P_littoralis_Contig33_80_4, P_littoralis_Contig200_85_3, P_littoralis_Contig558_24_2, P_littoralis_Contig363_19_3, P_littoralis_Contig312_24_31, P_littoralis_Contig322_38_4, P_littoralis_Contig399_55_1, P_littoralis_Contig399_61_2, P_littoralis_Contig79_11_1, P_littoralis_Contig257_47_2, P_littoralis_Contig275_68_3, P_littoralis_Contig32_91_1, P_littoralis_Contig555_39_4, P_littoralis_Contig687_5_3, P_littoralis_Contig32_95_1, P_littoralis_Contig626_16_1, P_littoralis_Contig947_10_1, P_littoralis_Contig433_12_1, P_littoralis_Contig100_84_1, P_littoralis_Contig1140_4_1, P_littoralis_Contig1537_6_1, P_littoralis_Contig1334_5_1, P_littoralis_Contig437_62_1, P_littoralis_Contig212_6_1, P_littoralis_Contig1140_3_1, P_littoralis_Contig478_43_1, P_littoralis_Contig212_3_1, P_littoralis_Contig1537_5_1, P_littoralis_Contig16_70_1, P_littoralis_Contig617_61_1, P_littoralis_Contig394_69_1, P_littoralis_Contig271_81_1, P_littoralis_Contig271_80_1, P_littoralis_Contig271_75_1, P_littoralis_Contig478_44_1, P_littoralis_Contig494_35_1, P_littoralis_Contig49_70_1, P_littoralis_Contig32_207_2, P_littoralis_Contig506_10_2, P_littoralis_Contig4_93_93, P_littoralis_Contig57_127_1, P_littoralis_Contig352_57_2, P_littoralis_Contig257_44_3, P_littoralis_Contig147_28_8, P_littoralis_Contig301_16_5, P_littoralis_Contig968_3_1, P_littoralis_Contig57_36_1, P_littoralis_Contig118_79_2, P_littoralis_Contig84_23_2, P_littoralis_Contig601_20_1, P_littoralis_Contig106_36_5, P_littoralis_Contig339_48_3, P_littoralis_Contig633_10_1, P_littoralis_Contig532_23_2, P_littoralis_Contig411_59_1, P_littoralis_Contig33_71_1, P_littoralis_Contig1529_2_1, P_littoralis_Contig289_31_2, P_littoralis_Contig221_22_2, P_littoralis_Contig628_8_1, P_littoralis_Contig216_61_2, P_littoralis_Contig300_45_7, P_littoralis_Contig418_71_2, P_littoralis_Contig711_8_6, P_littoralis_Contig77_131_3, P_littoralis_Contig204_60_2, P_littoralis_Contig280_19_2, P_littoralis_Contig308_67_1, P_littoralis_Contig537_19_1, P_littoralis_Contig356_21_2, P_littoralis_Contig412_47_1, P_littoralis_Contig51_15_1, P_littoralis_Contig133_43_1, P_littoralis_Contig324_26_8, P_littoralis_Contig45_88_2, P_littoralis_Contig15_204_1, P_littoralis_Contig28_174_1, P_littoralis_Contig293_54_1, P_littoralis_Contig186_102_2, P_littoralis_Contig489_7_1, P_littoralis_Contig285_73_1, P_littoralis_Contig2_455_2, P_littoralis_Contig5_126_2, P_littoralis_Contig145_6_4, P_littoralis_Contig78_117_2, P_littoralis_Contig151_45_1, P_littoralis_Contig96_54_1, P_littoralis_Contig505_20_6, P_littoralis_Contig606_13_3, P_littoralis_Contig96_68_4, P_littoralis_Contig346_28_19

Subsystem: tRNA charging